A KEGG organism pathway
Organism: Pseudomonas marincola (Prokaryotes > Bacteria > other Gammaproteobacteria > Pseudomonas)
Derived from the reference map by orthology, which does not show that the pathway is active here.
Only part of this genome's gene assignments is listed here.

## Reaction sequence 1
1) 5-Phospho-alpha-D-ribose 1-diphosphate + L-Glutamine => 5-Phosphoribosylamine. 5-Phosphoribosylamine + Diphosphate + L-Glutamate <=> L-Glutamine + 5-Phospho-alpha-D-ribose 1-diphosphate + H2O (R01072, EC 2.4.2.14). Catalysed by amidophosphoribosyltransferase: purF (PMYSY11_2917).
2) 5-Phosphoribosylamine => 5'-Phosphoribosylglycinamide. ATP + 5-Phosphoribosylamine + Glycine <=> ADP + Orthophosphate + 5'-Phosphoribosylglycinamide (R04144, EC 6.3.4.13). Catalysed by phosphoribosylamine---glycine ligase: purD (PMYSY11_3984).
3) 5'-Phosphoribosylglycinamide => 5'-Phosphoribosyl-N-formylglycinamide. 10-Formyltetrahydrofolate + 5'-Phosphoribosylglycinamide <=> Tetrahydrofolate + 5'-Phosphoribosyl-N-formylglycinamide (R04325, EC 2.1.2.2). Catalysed by phosphoribosylglycinamide formyltransferase 1: purN (PMYSY11_1485). Alternatively: Formate + ATP + 5'-Phosphoribosylglycinamide <=> ADP + Orthophosphate + 5'-Phosphoribosyl-N-formylglycinamide (R06974, EC 6.3.1.21). Catalysed by phosphoribosylglycinamide formyltransferase 2: purT (PMYSY11_3368).
4) 5'-Phosphoribosyl-N-formylglycinamide => 2-(Formamido)-N1-(5'-phosphoribosyl)acetamidine. ATP + 5'-Phosphoribosyl-N-formylglycinamide + L-Glutamine + H2O <=> ADP + Orthophosphate + 2-(Formamido)-N1-(5'-phosphoribosyl)acetamidine + L-Glutamate (R04463, EC 6.3.5.3). Catalysed by phosphoribosylformylglycinamidine synthase: purL (PMYSY11_3376).
5) 2-(Formamido)-N1-(5'-phosphoribosyl)acetamidine => Aminoimidazole ribotide. ATP + 2-(Formamido)-N1-(5'-phosphoribosyl)acetamidine <=> ADP + Orthophosphate + Aminoimidazole ribotide (R04208, EC 6.3.3.1). Catalysed by phosphoribosylformylglycinamidine cyclo-ligase: purM (PMYSY11_1486).
6) Aminoimidazole ribotide => 5-Carboxyamino-1-(5-phospho-D-ribosyl)imidazole. ATP + Aminoimidazole ribotide + HCO3- <=> ADP + Orthophosphate + 5-Carboxyamino-1-(5-phospho-D-ribosyl)imidazole (R07404, EC 6.3.4.18). Catalysed by 5-(carboxyamino)imidazole ribonucleotide synthase: purK (PMYSY11_4407).
7) 5-Carboxyamino-1-(5-phospho-D-ribosyl)imidazole <=> 1-(5-Phospho-D-ribosyl)-5-amino-4-imidazolecarboxylate (R07405, EC 5.4.99.18). Catalysed by 5-(carboxyamino)imidazole ribonucleotide mutase: purE (PMYSY11_4408).
8) 1-(5-Phospho-D-ribosyl)-5-amino-4-imidazolecarboxylate <=> 1-(5'-Phosphoribosyl)-5-amino-4-(N-succinocarboxamide)-imidazole. ATP + 1-(5-Phospho-D-ribosyl)-5-amino-4-imidazolecarboxylate + L-Aspartate <=> ADP + Orthophosphate + 1-(5'-Phosphoribosyl)-5-amino-4-(N-succinocarboxamide)-imidazole (R04591, EC 6.3.2.6). Catalysed by phosphoribosylaminoimidazole-succinocarboxamide synthase: purC (PMYSY11_1531).
9) 1-(5'-Phosphoribosyl)-5-amino-4-(N-succinocarboxamide)-imidazole <=> 1-(5'-Phosphoribosyl)-5-amino-4-imidazolecarboxamide. 1-(5'-Phosphoribosyl)-5-amino-4-(N-succinocarboxamide)-imidazole <=> Fumarate + 1-(5'-Phosphoribosyl)-5-amino-4-imidazolecarboxamide (R04559, EC 4.3.2.2). Catalysed by adenylosuccinate lyase: purB (PMYSY11_2375).
10) 1-(5'-Phosphoribosyl)-5-amino-4-imidazolecarboxamide => 1-(5'-Phosphoribosyl)-5-formamido-4-imidazolecarboxamide. 10-Formyltetrahydrofolate + 1-(5'-Phosphoribosyl)-5-amino-4-imidazolecarboxamide <=> Tetrahydrofolate + 1-(5'-Phosphoribosyl)-5-formamido-4-imidazolecarboxamide (R04560, EC 2.1.2.3). Catalysed by phosphoribosylaminoimidazolecarboxamide formyltransferase / IMP cyclohydrolase: purH (PMYSY11_3983).
11) 1-(5'-Phosphoribosyl)-5-formamido-4-imidazolecarboxamide <=> IMP. IMP + H2O <=> 1-(5'-Phosphoribosyl)-5-formamido-4-imidazolecarboxamide (R01127, EC 3.5.4.10). Catalysed by phosphoribosylaminoimidazolecarboxamide formyltransferase / IMP cyclohydrolase: purH.

## Reaction sequence 2 (genes listed for only part of it)
1) AMP => IMP. Reaction R00181.
2) IMP => Inosine. IMP + H2O <=> Inosine + Orthophosphate (R01126, EC 3.1.3.5). Catalysed by 5'-nucleotidase: PMYSY11_2693; 5'/3'-nucleotidase: umpG (PMYSY11_3242).
3) From the substrate of step 1: AMP => Adenosine. AMP + H2O <=> Adenosine + Orthophosphate (R00183, EC 3.1.3.5). Catalysed by 5'-nucleotidase: PMYSY11_2693; 5'/3'-nucleotidase: umpG.
4) Adenosine => Inosine. Adenosine + H2O <=> Inosine + Ammonia (R01560, EC 3.5.4.4). Catalysed by purine-nucleoside/S-methyl-5'-thioadenosine phosphorylase / adenosine deaminase: pgeF (PMYSY11_3812).
5) Inosine <=> Hypoxanthine. Inosine + Orthophosphate <=> Hypoxanthine + alpha-D-Ribose 1-phosphate (R01863, EC 2.4.2.1). Catalysed by purine-nucleoside/S-methyl-5'-thioadenosine phosphorylase / adenosine deaminase: pgeF; purine/pyrimidine-nucleoside phosphorylase: ppnP (PMYSY11_2511).
6) Hypoxanthine => Xanthine. Hypoxanthine + NAD+ + H2O <=> Xanthine + NADH + H+ (R01768, EC 1.17.1.4). Catalysed by xanthine dehydrogenase small subunit: PMYSY11_1985; xanthine dehydrogenase large subunit: PMYSY11_1984.
7) Xanthine => Urate. Xanthine + NAD+ + H2O <=> Urate + NADH + H+ (R02103, EC 1.17.1.4). Catalysed by xanthine dehydrogenase small subunit: PMYSY11_1985; xanthine dehydrogenase large subunit: PMYSY11_1984.

## Reaction sequence 3
1) IMP => Xanthosine 5'-phosphate. IMP + NAD+ + H2O <=> Xanthosine 5'-phosphate + NADH + H+ (R01130, EC 1.1.1.205). Catalysed by IMP dehydrogenase: guaB (PMYSY11_3381).
2) Xanthosine 5'-phosphate => GMP. ATP + Xanthosine 5'-phosphate + Ammonia <=> AMP + Diphosphate + GMP (R01230, EC 6.3.5.2). Catalysed by GMP synthase (glutamine-hydrolysing): guaA (PMYSY11_3380). Alternatively: ATP + Xanthosine 5'-phosphate + L-Glutamine + H2O <=> AMP + Diphosphate + GMP + L-Glutamate (R01231, EC 6.3.5.2). Catalysed by GMP synthase (glutamine-hydrolysing): guaA.
3) GMP <=> GDP. ATP + GMP <=> ADP + GDP (R00332, EC 2.7.4.8). Catalysed by guanylate kinase: gmk (PMYSY11_4295).
4) GDP <=> GTP. ATP + GDP <=> ADP + GTP (R00330, EC 2.7.4.6). Catalysed by nucleoside-diphosphate kinase: ndk (PMYSY11_1013).

## Reaction sequence 4
1) IMP => N6-(1,2-Dicarboxyethyl)-AMP. GTP + IMP + L-Aspartate <=> GDP + Orthophosphate + N6-(1,2-Dicarboxyethyl)-AMP (R01135, EC 6.3.4.4). Catalysed by adenylosuccinate synthase: purA (PMYSY11_4016).
2) N6-(1,2-Dicarboxyethyl)-AMP => AMP. N6-(1,2-Dicarboxyethyl)-AMP <=> Fumarate + AMP (R01083, EC 4.3.2.2). Catalysed by adenylosuccinate lyase: purB.
3) AMP <=> ADP. ATP + AMP <=> 2 ADP (R00127, EC 2.7.4.3). Catalysed by adenylate kinase: adk (PMYSY11_3307).
4) ADP <=> ATP. ATP + NDP <=> ADP + Nucleoside triphosphate (R00331, EC 2.7.4.6). Catalysed by nucleoside-diphosphate kinase: ndk.

## Reaction sequence 5
1) ADP => dADP. dADP + Thioredoxin disulfide + H2O <=> Thioredoxin + ADP (R02017, EC 1.17.4.1). Catalysed by ribonucleoside-diphosphate reductase alpha chain: nrdA (PMYSY11_1785); ribonucleoside-diphosphate reductase beta chain: nrdB (PMYSY11_1784).
2) dADP <=> dATP. ATP + dADP <=> ADP + dATP (R01137, EC 2.7.4.6). Catalysed by nucleoside-diphosphate kinase: ndk.
3) New starting compound: GDP => dGDP. dGDP + Thioredoxin disulfide + H2O <=> GDP + Thioredoxin (R02019, EC 1.17.4.1). Catalysed by ribonucleoside-diphosphate reductase alpha chain: nrdA; ribonucleoside-diphosphate reductase beta chain: nrdB.
4) dGDP <=> dGTP. ATP + dGDP <=> ADP + dGTP (R01857, EC 2.7.4.6). Catalysed by nucleoside-diphosphate kinase: ndk.
5) New starting compound: CDP => dCDP. dCDP + Thioredoxin disulfide + H2O <=> Thioredoxin + CDP (R02024, EC 1.17.4.1). Catalysed by ribonucleoside-diphosphate reductase alpha chain: nrdA; ribonucleoside-diphosphate reductase beta chain: nrdB.
6) dCDP => dCTP. ATP + dCDP <=> ADP + dCTP (R02326, EC 2.7.4.6). Catalysed by nucleoside-diphosphate kinase: ndk.
7) New starting compound: UDP => dUDP. dUDP + Thioredoxin disulfide + H2O <=> Thioredoxin + UDP (R02018, EC 1.17.4.1). Catalysed by ribonucleoside-diphosphate reductase alpha chain: nrdA; ribonucleoside-diphosphate reductase beta chain: nrdB.
8) dUDP => dUTP. ATP + dUDP <=> ADP + dUTP (R02331, EC 2.7.4.6). Catalysed by nucleoside-diphosphate kinase: ndk.

## Reaction sequence 6
1) GMP => Guanosine. GMP + H2O <=> Guanosine + Orthophosphate (R01227, EC 3.1.3.5). Catalysed by 5'-nucleotidase: PMYSY11_2693; 5'/3'-nucleotidase: umpG.
2) Guanosine <=> Guanine. Guanosine + Orthophosphate <=> Guanine + alpha-D-Ribose 1-phosphate (R02147, EC 2.4.2.1). Catalysed by purine-nucleoside/S-methyl-5'-thioadenosine phosphorylase / adenosine deaminase: pgeF; purine/pyrimidine-nucleoside phosphorylase: ppnP.
3) Guanine => Xanthine. Guanine + H2O <=> Xanthine + Ammonia (R01676, EC 3.5.4.3). Catalysed by guanine deaminase: guaD (PMYSY11_1982).
4) Xanthine => Urate. Reaction R02103 (PMYSY11_1985, PMYSY11_1984), as in step 7 of reaction sequence 2.

## Reaction sequence 7 (genes listed for only part of it)
1) Xanthine => Urate. Reaction R02103 (PMYSY11_1985, PMYSY11_1984), as in step 7 of reaction sequence 2.
2) Urate => 5-Hydroxyisourate. Reaction R02106 or R09514.
3) 5-Hydroxyisourate => 5-Hydroxy-2-oxo-4-ureido-2,5-dihydro-1H-imidazole-5-carboxylate. 5-Hydroxyisourate + H2O <=> 5-Hydroxy-2-oxo-4-ureido-2,5-dihydro-1H-imidazole-5-carboxylate (R06601, EC 3.5.2.17). Catalysed by 5-hydroxyisourate hydrolase: yedX (PMYSY11_0807), PMYSY11_1972.
4) 5-Hydroxy-2-oxo-4-ureido-2,5-dihydro-1H-imidazole-5-carboxylate => (S)-Allantoin. 5-Hydroxy-2-oxo-4-ureido-2,5-dihydro-1H-imidazole-5-carboxylate <=> (S)-Allantoin + CO2 (R06604, EC 4.1.1.97). Catalysed by 2-oxo-4-hydroxy-4-carboxy-5-ureidoimidazoline decarboxylase: PMYSY11_1970.
5) (S)-Allantoin <=> Allantoate. (S)-Allantoin + H2O <=> Allantoate (R02425, EC 3.5.2.5). Catalysed by allantoinase: PMYSY11_1971.
6) Allantoate <=> Urea. Allantoate + H2O <=> (S)-Ureidoglycolate + Urea (R02422, EC 3.5.3.4). Catalysed by allantoicase: alc (PMYSY11_1969).

## Further reactions
* D-Ribose 5-phosphate => 5-Phospho-alpha-D-ribose 1-diphosphate. ATP + D-Ribose 5-phosphate <=> AMP + 5-Phospho-alpha-D-ribose 1-diphosphate (R01049, EC 2.7.6.1). Catalysed by ribose-phosphate pyrophosphokinase: prs (PMYSY11_0815).
* 1-(5'-Phosphoribosyl)-5-amino-4-imidazolecarboxamide <=> 5-Amino-4-imidazolecarboxyamide. 1-(5'-Phosphoribosyl)-5-amino-4-imidazolecarboxamide + Diphosphate <=> 5-Amino-4-imidazolecarboxyamide + 5-Phospho-alpha-D-ribose 1-diphosphate (R04378, EC 2.4.2.7). Catalysed by adenine phosphoribosyltransferase: apt (PMYSY11_2072).
* AMP => Adenine. AMP + H2O <=> Adenine + D-Ribose 5-phosphate (R00182, EC 3.2.2.4). Catalysed by AMP nucleosidase: amn (PMYSY11_3506); pyrimidine/purine-5'-nucleotide nucleosidase: ppnN (PMYSY11_2815).
* Adenine => Hypoxanthine. Adenine + H2O <=> Hypoxanthine + Ammonia (R01244, EC 3.5.4.2). Catalysed by adenine deaminase: PMYSY11_3460.
* Hypoxanthine => IMP. IMP + Diphosphate <=> Hypoxanthine + 5-Phospho-alpha-D-ribose 1-diphosphate (R01132, EC 2.4.2.8). Catalysed by hypoxanthine phosphoribosyltransferase: PMYSY11_0886.
* dAMP <=> dADP. ATP + dAMP <=> ADP + dADP (R01547, EC 2.7.4.3). Catalysed by adenylate kinase: adk.
* dAMP <=> Deoxyadenosine. dAMP + H2O <=> Deoxyadenosine + Orthophosphate (R02088, EC 3.1.3.5). Catalysed by 5'-nucleotidase: PMYSY11_2693; 5'/3'-nucleotidase: umpG.
* AMP <=> Adenine. AMP + Diphosphate <=> Adenine + 5-Phospho-alpha-D-ribose 1-diphosphate (R00190, EC 2.4.2.7). Catalysed by adenine phosphoribosyltransferase: apt.
* Adenosine <=> Adenine. Adenosine + Orthophosphate <=> Adenine + alpha-D-Ribose 1-phosphate (R01561, EC 2.4.2.1). Catalysed by purine-nucleoside/S-methyl-5'-thioadenosine phosphorylase / adenosine deaminase: pgeF; purine/pyrimidine-nucleoside phosphorylase: ppnP.
* Xanthine => Xanthosine 5'-phosphate. Xanthosine 5'-phosphate + Diphosphate <=> Xanthine + 5-Phospho-alpha-D-ribose 1-diphosphate (R02142, EC 2.4.2.22, 2.4.2.8). Catalysed by hypoxanthine phosphoribosyltransferase: PMYSY11_0886; xanthine phosphoribosyltransferase: xpt (PMYSY11_4261).
* Xanthosine 5'-phosphate => Xanthosine. Xanthosine 5'-phosphate + H2O <=> Xanthosine + Orthophosphate (R02719, EC 3.1.3.5). Catalysed by 5'-nucleotidase: PMYSY11_2693; 5'/3'-nucleotidase: umpG.
* Xanthosine <=> Xanthine. Xanthosine + Orthophosphate <=> Xanthine + alpha-D-Ribose 1-phosphate (R02297, EC 2.4.2.1). Catalysed by purine/pyrimidine-nucleoside phosphorylase: ppnP.
* (S)-Ureidoglycolate <=> Urea + Glyoxylate. (S)-Ureidoglycolate <=> Glyoxylate + Urea (R00776, EC 4.3.2.3). Catalysed by ureidoglycolate lyase: allA (PMYSY11_1968).
* Urea => HCO3- + Ammonia. Urea + 2 H2O <=> HCO3- + 2 Ammonia (R13420, EC 3.5.1.5). Catalysed by urease subunit alpha: ureC (PMYSY11_3997); urease subunit beta: ureB (PMYSY11_3996); urease subunit gamma: ureA (PMYSY11_3994).
* Carbamoyl phosphate => HCO3- + Ammonia. ATP + Ammonia + HCO3- <=> ADP + Carbamoyl phosphate + H2O (R00150, EC 2.7.2.2). Catalysed by carbamate kinase: ybcF (PMYSY11_0366).
* P1,P4-Bis(5'-adenosyl)tetraphosphate => ADP. P1,P4-Bis(5'-adenosyl)tetraphosphate + H2O <=> 2 ADP (R00125, EC 3.6.1.41). Catalysed by bis(5'-nucleosyl)-tetraphosphatase (symmetrical): apaH (PMYSY11_0648).
* ATP => AMP. ATP + H2O <=> AMP + Diphosphate (R00087, EC 3.6.1.9). Catalysed by nucleoside triphosphate diphosphatase: mazG (PMYSY11_1479).
* ATP => 3',5'-Cyclic AMP. ATP <=> 3',5'-Cyclic AMP + Diphosphate (R00089, EC 4.6.1.1). Catalysed by adenylate cyclase: PMYSY11_1826; adenylate cyclase, class 1: PMYSY11_4237.
* 3',5'-Cyclic AMP => AMP. 3',5'-Cyclic AMP + H2O <=> AMP (R00191, EC 3.1.4.53). Catalysed by 3',5'-cyclic-AMP phosphodiesterase: cpdA (PMYSY11_4047).
* Guanine => GMP. GMP + Diphosphate <=> Guanine + 5-Phospho-alpha-D-ribose 1-diphosphate (R01229, EC 2.4.2.22, 2.4.2.8). Catalysed by hypoxanthine phosphoribosyltransferase: PMYSY11_0886; xanthine phosphoribosyltransferase: xpt.
* dGTP => dGMP. dGTP + H2O <=> dGMP + Diphosphate (R01855, EC 3.6.1.-). Catalysed by XTP/dITP diphosphohydrolase: rdgB (PMYSY11_0438).
* dGMP <=> Deoxyguanosine. dGMP + H2O <=> Deoxyguanosine + Orthophosphate (R01968, EC 3.1.3.5). Catalysed by 5'-nucleotidase: PMYSY11_2693; 5'/3'-nucleotidase: umpG.
* dGMP <=> dGDP. ATP + dGMP <=> ADP + dGDP (R02090, EC 2.7.4.8). Catalysed by guanylate kinase: gmk.
* N6-Succino-2-amino-2'-deoxyadenylate => dZMP. N6-Succino-2-amino-2'-deoxyadenylate <=> dZMP + Fumarate (R12851, EC 4.3.2.2). Catalysed by adenylosuccinate lyase: purB.
* dZMP => dZDP. dZMP + ATP <=> dZDP + ADP (R12852, EC 2.7.4.8). Catalysed by guanylate kinase: gmk.
* dZDP => dZTP. dZDP + ATP <=> dZTP + ADP (R12853, EC 2.7.4.6). Catalysed by nucleoside-diphosphate kinase: ndk.
* dGTP => Deoxyguanosine. dGTP + H2O <=> Deoxyguanosine + Triphosphate (R01856, EC 3.1.5.1). Catalysed by dGTPase: PMYSY11_2875.
* GTP => GMP. GTP + H2O <=> GMP + Diphosphate (R00426, EC 3.6.1.9). Catalysed by nucleoside triphosphate diphosphatase: mazG.
* GTP => Guanosine 3'-diphosphate 5'-triphosphate. ATP + GTP <=> AMP + Guanosine 3'-diphosphate 5'-triphosphate (R00429, EC 2.7.6.5). Catalysed by GTP pyrophosphokinase: relA (PMYSY11_3015); GTP diphosphokinase / guanosine-3',5'-bis(diphosphate) 3'-diphosphatase: spoT (PMYSY11_4297).
* Guanosine 3'-diphosphate 5'-triphosphate <=> Guanosine 3',5'-bis(diphosphate). Guanosine 3'-diphosphate 5'-triphosphate + H2O <=> Guanosine 3',5'-bis(diphosphate) + Orthophosphate (R03409, EC 3.6.1.11, 3.6.1.40). Catalysed by exopolyphosphatase / guanosine-5'-triphosphate,3'-diphosphate pyrophosphatase: ppx (PMYSY11_4208).
* Guanosine 3',5'-bis(diphosphate) <=> GDP. Guanosine 3',5'-bis(diphosphate) + H2O <=> GDP + Diphosphate (R00336, EC 3.1.7.2). Catalysed by GTP diphosphokinase / guanosine-3',5'-bis(diphosphate) 3'-diphosphatase: spoT.
* GTP => 3',5'-Cyclic GMP. GTP <=> 3',5'-Cyclic GMP + Diphosphate (R00434, EC 4.6.1.1). Catalysed by adenylate cyclase: PMYSY11_1826; adenylate cyclase, class 1: PMYSY11_4237.
* IDP <=> ITP. ATP + IDP <=> ADP + ITP (R00722, EC 2.7.4.6). Catalysed by nucleoside-diphosphate kinase: ndk.
* ITP => IMP. ITP + H2O <=> IMP + Diphosphate (R00720, EC 3.6.1.66). Catalysed by XTP/dITP diphosphohydrolase: rdgB; nucleoside triphosphate diphosphatase: mazG.
* ADP-ribose => D-Ribose 5-phosphate. ADP-ribose + H2O <=> AMP + D-Ribose 5-phosphate (R01054, EC 3.6.1.13, 3.6.1.-). Catalysed by ADP-ribose diphosphatase: nudF (PMYSY11_4049); ADP compounds hydrolase: nudE (PMYSY11_0330).
* alpha-D-Ribose 1-phosphate <=> D-Ribose 5-phosphate (R01057, EC 5.4.2.2). Catalysed by phosphomannomutase / phosphoglucomutase: PMYSY11_4285.
* XTP => Xanthosine 5'-phosphate. XTP + H2O <=> Xanthosine 5'-phosphate + Diphosphate (R02720, EC 3.6.1.66). Catalysed by XTP/dITP diphosphohydrolase: rdgB.
* dIDP <=> dITP. ATP + dIDP <=> ADP + dITP (R03530, EC 2.7.4.6). Catalysed by nucleoside-diphosphate kinase: ndk.
* dITP => 2'-Deoxyinosine 5'-phosphate. dITP + H2O <=> 2'-Deoxyinosine 5'-phosphate + Diphosphate (R03531, EC 3.6.1.66). Catalysed by XTP/dITP diphosphohydrolase: rdgB.
* 3'-AMP => Adenosine. 3'-AMP + H2O <=> Adenosine + Orthophosphate (R01562, EC 3.1.3.6). Catalysed by 5'/3'-nucleotidase: umpG.
* Guanosine 3'-phosphate => Guanosine. Guanosine 3'-phosphate + H2O <=> Guanosine + Orthophosphate (R02148, EC 3.1.3.6). Catalysed by 5'/3'-nucleotidase: umpG.
* Sulfate => Adenylyl sulfate. ATP + Sulfate <=> Diphosphate + Adenylyl sulfate (R00529, EC 2.7.7.4). Catalysed by bifunctional enzyme CysN/CysC: cysNC (PMYSY11_3696); sulfate adenylyltransferase subunit 2: cysD (PMYSY11_3697).
* Adenylyl sulfate => 3'-Phosphoadenylyl sulfate. ATP + Adenylyl sulfate <=> ADP + 3'-Phosphoadenylyl sulfate (R00509, EC 2.7.1.25). Catalysed by bifunctional enzyme CysN/CysC: cysNC.

Name of this pathway: Purine metabolism - Pseudomonas marincola
KEGG pathway pmao00230
Class: Metabolism > Nucleotide metabolism

## Modules complete in this genome
* De novo purine biosynthesis, PRPP + glutamine => IMP (M00048)
* Adenine ribonucleotide biosynthesis, IMP => ADP,ATP (M00049)
* Guanine ribonucleotide biosynthesis, IMP => GDP,GTP (M00050)
* Deoxyribonucleotide biosynthesis, ADP/GDP/CDP/UDP => dATP/dGTP/dCTP/dUTP (M00053)
* PRPP biosynthesis, ribose-5P => PRPP (M00005)
* Guanine ribonucleotide degradation, GMP => Urate (M00959)
* Adenine ribonucleotide degradation, AMP => Urate (M00958)
